MapMan bin: RNA processing > pre-mRNA splicing > spliceosome-associated non-snRNP MOS4-associated complex (MAC) > associated components > component MAC5
Species: Oryza alta
Database: MapMan bin assignment (PLAZA 5.0)
Identifier: 16.2.5.2.1
Parent bin: RNA processing > pre-mRNA splicing > spliceosome-associated non-snRNP MOS4-associated complex (MAC) > associated components

Genes assigned to this bin (4):
- GWHGAZTO043057
- GWHGAZTO090674
- GWHGAZTO085980
- GWHGAZTO037121
